Polycomb repressive complex - Ptychodera flava
KEGG pathway pfll03083
Organism: Ptychodera flava (Eukaryotes > Animals > other Deuterostomes > Hemichordates)
The steps and any description are KEGG's general ones. This genome's genes are matched to them by orthology.
Class: Genetic Information Processing > Chromosome

## Genes
- 139143814: histone-lysine N-methyltransferase EZH2-like isoform X1 [K11430; EC 2.1.1.356]
- 139141708: polycomb protein EED-like [K11462]
- 139150964: polycomb protein suz12-A-like isoform X1 [K11463]
- 139142866: histone-binding protein RBBP4 isoform X1 [K10752]
- 139114138: metal-response element-binding transcription factor 2-like [K11485]
- 139148265: LOW QUALITY PROTEIN: protein Jumonji-like [K11478]
- 139135439: ubiquitin carboxyl-terminal hydrolase BAP1-like isoform X1 [K08588; EC 3.4.19.12]
- 139131120: UDP-N-acetylglucosamine--peptide N-acetylglucosaminyltransferase 110 kDa subunit-like [K09667; EC 2.4.1.255]
- 139135409: host cell factor 1-like [K14966]
- 139149686: transcriptional repressor protein YY1-like [K09201]
- 139117386: LOW QUALITY PROTEIN: methyl-CpG-binding domain protein 5-like [K23219]
- 139151788: forkhead box protein K2-like isoform X1 [K09404]
- 139139789: E3 ubiquitin-protein ligase RING2-like isoform X1 [K10695; EC 2.3.2.27]
- 139140181: polycomb complex protein BMI-1-A-like [K11459]
- 139140182: polycomb complex protein BMI-1-like [K11459]
- 139140191: polycomb complex protein BMI-1-like [K11459]
- 139137318: polyhomeotic-like protein 2 isoform X1 [K11457]
- 139142023: polycomb protein SCMH1-like isoform X1 [K11461]
- 139122877: ubiquitin-conjugating enzyme E2 2 isoform X1 [K06689; EC 2.3.2.23]
- 139122878: ubiquitin-conjugating enzyme E2 2-like [K06689; EC 2.3.2.23]
- 139142752: ubiquitin carboxyl-terminal hydrolase 16-like [K11844; EC 3.4.19.12]
- 139134572: RING1 and YY1-binding protein-like [K11468]
- 139119999: polycomb group RING finger protein 1-like [K11487]
- 139145737: LOW QUALITY PROTEIN: lysine-specific demethylase 2B-like [K10276; EC 1.14.11.27]
- 139123208: S-phase kinase-associated protein 1 [K03094]
- 139151248: ubiquitin carboxyl-terminal hydrolase 7-like [K11838; EC 3.4.19.12]
- 139119995: polycomb group RING finger protein 3-like isoform X1 [K11488]
- 139120015: polycomb group RING finger protein 5-A-like isoform X1 [K11489]
- 139114579: casein kinase II subunit beta isoform X1 [K03115]
- 139129755: casein kinase II subunit beta-like [K03115]
- 139145256: autism susceptibility gene 2 protein-like isoform X1 [K23214]
- 139141352: DDB1- and CUL4-associated factor 7 [K11805]
- 139140412: testis-expressed protein 10 homolog [K14827]
- 139130744: LOW QUALITY PROTEIN: CREB-binding protein-like [K04498; EC 2.3.1.48]
- 139130746: CREB-binding protein-like isoform X1 [K04498; EC 2.3.1.48]
- 139119997: polycomb group RING finger protein 6-like isoform X1 [K11470]
- 139119456: transcription factor Dp-1-like isoform X1 [K04683]
- 139149507: protein max-like [K04453]
- 139133942: lethal(3)malignant brain tumor-like protein 4 isoform X1 [K24387]
- 139116743: LOW QUALITY PROTEIN: chromobox protein homolog 1-like [K11586]
- 139116745: chromobox protein homolog 1-like isoform X1 [K11586]
- 139114276: WD repeat-containing protein 5 [K14963]
- 139133122: histone deacetylase 1-like [K06067; EC 3.5.1.98]
